Gut microbiome atlas model msp_0962: Reactions with no subsystem (part 1 of 2)
Organism: unclassified Anaerotruncus (metagenomic species pangenome msp_0962)
424 reactions.

reaction | equation | compartment | EC | gene rule | PMID
rxn00031: Raffinose:raffinose alpha-D-galactosyltransferase | 2 Melitose ⇌ Sucrose + 1F-alpha-D-Galactosylraffinose | cytosol | 2.4.1.166 | - | -
rxn00106: Triphosphate phosphohydrolase | Phosphate + PPi → H2O + Triphosphate | cytosol | 3.6.1.25, 3.6.1.1 | - | -
rxn00104: ATP:polyphosphate phosphotransferase | ADP + H+ + Triphosphate → ATP + PPi | cytosol | 2.7.4.1 | - | -
rxn10052: adenylate kinase (Inorganic triphosphate) | AMP + H+ + Triphosphate ⇌ ADP + PPi | cytosol | 2.7.4.3 | - | -
rxn00142: S-Adenosyl-L-homocysteine aminohydrolase | NH3 + S-Inosyl-L-homocysteine → H2O + S-Adenosyl-homocysteine + H+ | cytosol | 3.5.4.28 | - | -
rxn09557: uroporphyrinogen methyltransferase | 2 S-Adenosyl-L-methionine + UroporphyrinogenIII ⇌ 2 S-Adenosyl-homocysteine + 4 H+ + Sirohydrochlorin | cytosol | 2.1.1.107 | - | -
rxn12221: sirohydrochlorin ferrochelatase | Fe2+ + Sirohydrochlorin ⇌ 2 H+ + Siroheme | cytosol | - | - | -
Biomass_Bacteria | 54.613 H2O + 59.98 ATP + 0.001787 NAD + 4.5e-05 NADH + 0.000335 NADPH + 0.000112 NADP + 0.000168 CoA + 0.01128 NH3 + 0.000223 FAD + 0.000223 Pyridoxal phosphate + 0.000223 S-Adenosyl-L-methionine + 0.000279 Acetyl-CoA + 0.2557 L-Glutamate + 0.000223 Heme + 0.003008 Mn2+ + 0.5953 Glycine + 0.003008 Zn2+ + 0.4991 L-Alanine + 0.2091 GTP + 0.3334 L-Lysine + 0.2342 L-Aspartate + 0.000223 GSH + 0.00376 Sulfate + 0.2874 L-Arginine + 0.1298 CTP + 0.2557 L-Glutamine + 0.2097 L-Serine + 0.000223 TPP + 0.003008 Cu2+ + 0.1493 L-Methionine + 0.1401 UTP + 0.004512 Ca2+ + 0.05523 L-Tryptophan + 0.18 L-Phenylalanine + 0.134 L-Tyrosine + 3.1e-05 Malonyl-CoA + 9.8e-05 Succinyl-CoA + 0.08899 L-Cysteine + 0.000223 Tetrahydrofolate + 0.004512 Cl- + 0.4378 L-Leucine + 0.02481 dATP + 0.03327 Putrescine + 0.0921 L-Histidine + 0.000223 5-10-Methylenetetrahydrofolate + 0.2148 L-Proline + 0.2342 L-Asparagine + 0.003008 Co2+ + 0.4119 L-Valine + 0.2465 L-Threonine + 0.000223 10-Formyltetrahydrofolate + 0.000223 Chorismate + 0.000223 Riboflavin + 0.02561 dGTP + 0.007519 Mg + 0.006744 Spermidine + 0.2823 L-Isoleucine + 0.000223 5-Methyltetrahydrofolate + 0.02561 dCTP + 0.02481 TTP + 0.000223 Siroheme + 5.5e-05 Bactoprenyl diphosphate + 0.006767 Fe2+ + 0.006767 fe3 + 0.001345 two linked disacharide tripeptide murein units (uncrosslinked, middle of chain) + 0.000605 two disacharide linked murein units, tripeptide crosslinked tetrapeptide (A2pm->D-ala) (middle of chain) + 0.005381 two linked disacharide tetrapeptide murein units (uncrosslinked, middle of chain) + 0.005448 two disacharide linked murein units, tetrapeptide corsslinked tetrapeptide (A2pm->D-ala) (middle of chain) + 0.000673 three disacharide linked murein units (tetrapeptide crosslinked tetrapeptide (A2pm->D-ala) & tetrapeptide corsslinked tetrapeptide (A2pm->D-ala)) (middle of chain) → 59.81 ADP + 58.8062 Phosphate + 0.7498 PPi + 59.81 H+ + Biomass | cytosol | - | - | -
rxn00231: Acetamide amidohydrolase | H2O + Acetamide → NH3 + Acetate | cytosol | 3.5.1.4 | - | -
rxn00972: Acetyl-CoA:citrate CoA-transferase | Acetyl-CoA + Citrate ⇌ Acetate + (3S)-Citryl-CoA | cytosol | 2.8.3.10 | - | -
rxn03382: O-Acetylhomoserine succinate-lyase (adding cysteine) | Selenocysteine + O-Acetylhomoserine ⇌ Acetate + H+ + Selenocystathionine | cytosol | 2.5.1.48 | - | -
rxn05833: Acyl-CoA:acetate CoA-transferase | Acetate + Acyl-CoA ⇌ Acetyl-CoA + Alkanate | cytosol | 2.8.3.8 | - | -
rxn01133: Acetyl-CoA:maltose O-acetyltransferase | Acetyl-CoA + Maltose → CoA + Acetyl-maltose | cytosol | 2.3.1.79 | - | -
rxn01379: Acetyl-CoA:kanamycin-B N6'-acetyltransferase | Acetyl-CoA + Bekanamycin → CoA + H+ + N6'-Acetylkanamycin-B | cytosol | 2.3.1.82 | - | -
rxn06190: Acyl-CoA:beta-D-galactoside 6-acetyltransferase | Acetyl-CoA + beta-D-Galactoside → CoA + 6-Acetyl-beta-D-galactoside | cytosol | 2.3.1.18 | - | -
rxn06673: Acetyl-CoA:carbon-dioxide ligase (ADP-forming) | Acetyl-CoA + Carboxybiotin-carboxyl-carrier protein → Malonyl-CoA + Holo-[carboxylase] | cytosol | 6.4.1.2 | - | -
rxn08607: D-glucose O-acetyltransferase | Acetyl-CoA + D-Glucose → CoA + 6-Acetyl-D-glucose | cytosol | 2.3.1.79 | - | -
rxn08733: Acetyl-CoA:hexanoate-CoA transferase | Acetyl-CoA + Hexanoate ⇌ Acetate + Hexanoyl-CoA | cytosol | 2.8.3.8 | - | -
rxn11984: Acetyl-CoA:histone acetyltransferase | Acetyl-CoA + Histone-L-lysine → CoA + Acetylhistone | cytosol | 2.3.1.48 | - | -
rxn12676: Enoyl-CoA hydratase/aldolase | H2O + 4-Coumaroyl-CoA ⇌ Acetyl-CoA + p-Hydroxybenzaldehyde | cytosol | - | - | -
rxn13207: 4-hydroxybenzoyl-CoA formation | H2O + NAD + CoA + 4-Coumaroyl-CoA ⇌ NADH + Acetyl-CoA + H+ + 4-hydroxybenoyl-CoA | cytosol | - | - | -
rxn14279: acetyl-CoA:phosphinothricin N-acetyltransferase | Acetyl-CoA + Phosphinothricin ⇌ CoA + N-Acetylphinothricin | cytosol | 2.3.1.183 | - | -
rxn13208: 4-hydroxybenzoate formation | H2O + 4-hydroxybenoyl-CoA ⇌ CoA + H+ + 4-Hydroxybenzoate | cytosol | - | - | -
rxn12239: 4-hydroxy-benzyl-alcohol dehydrogenase | NAD + 4-Hydroxy-benzylalcohol ⇌ NADH + H+ + p-Hydroxybenzaldehyde | cytosol | - | - | -
rxn03374: Selenocystathionine Lysteine-lyase (deaminating) | H2O + Selenocystathionine ⇌ NH3 + 2-Oxobutyrate + Selenocysteine | cytosol | 4.4.1.1 | - | -
rxn03194: (S)-2-Aceto-2-hydroxybutanoate pyruvate-lyase (carboxylating) | 2-Oxobutyrate + 2-Hydroxyethyl-ThPP → TPP + 2-Aceto-2-hydroxybutanoate | cytosol | 2.2.1.6 | - | -
rxn02185: 2-Acetolactate pyruvate-lyase (carboxylating) | TPP + ALCTT ⇌ Pyruvate + 2-Hydroxyethyl-ThPP | cytosol | 2.2.1.6 | - | -
rxn00950: Cystathionine L-homocysteine-lyase (deaminating) | H2O + Cystathionine ⇌ NH3 + Pyruvate + Homocysteine | cytosol | 4.4.1.8 | - | -
rxn05938 | CoA + Pyruvate + Oxidizedferredoxin → CO2 + Acetyl-CoA + H+ + Reducedferredoxin | cytosol | 1.2.7.1 | - | -
rxn05760: L-Glutamate:ferredoxin oxidoreductase (transaminating) | 2 L-Glutamate + Oxidizedferredoxin ⇌ 2-Oxoglutarate + L-Glutamine + 2 H+ + Reducedferredoxin | cytosol | 1.4.7.1 | - | -
rxn05939: 2-oxoglutarate synthase (rev) | CO2 + H+ + Succinyl-CoA + Reducedferredoxin ⇌ CoA + 2-Oxoglutarate + Oxidizedferredoxin | cytosol | 1.2.7.3 | - | -
rxn11732 | NADH + 2-Oxoglutarate + H+ → NAD + 2-Hydroxyglutarate | cytosol | 1.1.1.95 | - | -
rxn11943: D-Lysine:2-oxoglutarate aminotransferase | 2-Oxoglutarate + D-Lysine ⇌ L-Glutamate + 2-Oxo-6-aminocaproate | cytosol | 2.6.1.21 | - | -
rxn01210: 10-Formyltetrahydrofolate:L-glutamate ligase (ADP-forming) | ATP + L-Glutamate + 10-Formyltetrahydrofolate → ADP + Phosphate + H+ + 10-Formyl-THF-L-glutamate | cytosol | 6.3.2.12, 6.3.2.17 | - | -
rxn06882: 10-Formyltetrahydrofolyl L-glutamate:L-glutamate gamma-ligase | ATP + L-Glutamate + 10-Formyl-THF-L-glutamate → ADP + Phosphate + H+ + 10-Formyl-THF-polyglutamate | cytosol | 6.3.2.17 | - | -
rxn05759: Reduced ferredoxin:H+ oxidoreductase | 2 Oxidizedferredoxin + H2 → 2 H+ + 2 Reducedferredoxin | cytosol | 1.12.7.2 | - | -
rxn05937: Ferredoxin:NADP+ oxidoreductase | NADP + H+ + Reducedferredoxin ⇌ NADPH + Oxidizedferredoxin | cytosol | 1.18.1.2 | - | -
rxn05940: 2-oxobutanoate:ferredoxin 2-oxidoreductase (CoA-propionylating) | CoA + 2-Oxobutyrate + Oxidizedferredoxin ⇌ CO2 + H+ + Propionyl-CoA + Reducedferredoxin | cytosol | 1.2.7.1, 1.2.7.2 | - | -
rxn07193: 3-(indol-3-yl)pyruvate:ferredoxin oxidoreductase | CO2 + H+ + S-2-(Indol-3-yl)acetyl-CoA + Reducedferredoxin → CoA + Indolepyruvate + Oxidizedferredoxin | cytosol | 1.2.7.8 | - | -
rxn06200: Phosphoenolpyruvate:protein-L-histidine N-pros-phosphotransferase | Pyruvate + H+ + Protein N-pros-phosphohistidine → Phosphoenolpyruvate + Protein histidine | cytosol | 2.7.3.9 | - | -
rxn00411: CTP:pyruvate O2-phosphotransferase | Phosphoenolpyruvate + CDP → Pyruvate + CTP | cytosol | 2.7.1.40 | - | -
rxn10951: PDH2 | CoA + Pyruvate + FMN + H+ → CO2 + Acetyl-CoA + FMNH2 | cytosol | 1.2.7.1 | - | -
rxn11007: TMDSf | 5-10-Methylenetetrahydrofolate + dUMP + FMNH2 ⇌ FMN + Tetrahydrofolate + dTMP | cytosol | 2.1.1.45 | - | -
rxn00685: 5,6,7,8-Tetrahydrofolate:NAD+ oxidoreductase | NAD + Tetrahydrofolate → NADH + 3 H+ + Folate | cytosol | 1.5.1.3 | - | -
rxn00687: 5,6,7,8-Tetrahydrofolate:NADP+ oxidoreductase | NADP + Tetrahydrofolate → NADPH + 3 H+ + Folate | cytosol | 1.5.1.3 | - | -
rxn09498: glycine-cleavage system (lipoamide) irreversible, mitochondrial | Tetrahydrofolate + S-aminomethyldihydrolipoamide ⇌ NH3 + 5-10-Methylenetetrahydrofolate + Dihydrolipoamide | cytosol | 2.1.2.10 | - | -
rxn00909: 5-Methyltetrahyfrofolate:(acceptor) oxidoreductase | 5-10-Methylenetetrahydrofolate + FADH2 ⇌ FAD + 5-Methyltetrahydrofolate | cytosol | 1.5.1.20, 1.7.99.5 | - | -
rxn06459: 5,10-Methylenetetrahydrofolate:tRNA-UpsiC | 5-10-Methylenetetrahydrofolate + FADH2 + tRNA UpsiC → FAD + Tetrahydrofolate + tRNA TpsiC | cytosol | 2.1.1.74 | - | -
rxn01873: Glutaryl-CoA:dihydrolipoamide S-succinyltransferase | Glutaryl-CoA + Dihydrolipoamide ⇌ CoA + S-Glutaryldihydrolipoamide | cytosol | 2.3.1.61 | - | -
rxn12707: 4-oxalcitromalate aldolase | 4-oxalcitromalate ⇌ Pyruvate + Oxaloacetate | cytosol | 4.1.3.17 | - | -
rxn13147: Hypothetical enzyme | H2O + Pyruvate + Glyceraldehyde3-phosphate → Phosphate + CO2 + 1-Deoxy-D-xylulose | cytosol | - | - | -
rxn10816: thiazole synthesis from xylulose | L-Tyrosine + L-Cysteine + 1-Deoxy-D-xylulose → H2O + CO2 + NH3 + Pyruvate + 2 H+ + 4-Methyl-5--2-hydroxyethyl-thiazole + 4-Hydroxy-benzylalcohol | cytosol | - | - | -
rxn90004 | Pyruvate + dCTP ⇌ Phosphoenolpyruvate + dCDP | cytosol | 2.7.1.40 | - | -
rxn00460: UTP:pyruvate O2-phosphotransferase | UDP + Phosphoenolpyruvate → Pyruvate + UTP | cytosol | 2.7.1.40 | - | -
rxn90005 | Pyruvate + TTP ⇌ Phosphoenolpyruvate + dTDP | cytosol | 2.7.1.40 | - | -
rxn00517: ITP:pyruvate O2-phosphotransferase | Phosphoenolpyruvate + IDP → Pyruvate + ITP | cytosol | 2.7.1.40 | - | -
rxn00557: ITP:D-fructose-6-phosphate 1-phosphotransferase | ITP + D-fructose-6-phosphate → IDP + D-fructose-1,6-bisphosphate | cytosol | 2.7.1.11 | - | -
rxn08067: adentylate kinase (ITP) | AMP + ITP ⇌ ADP + IDP | cytosol | 2.7.4.3 | - | -
rxn01348: ITP:Sedoheptulose 7-phosphate 1-phosphotransferase | ITP + Sedoheptulose7-phosphate → IDP + Sedoheptulose 1,7-bisphosphate | cytosol | 2.7.1.11 | - | -
rxn00556: UTP:D-fructose-6-phosphate 1-phosphotransferase | UTP + D-fructose-6-phosphate → UDP + D-fructose-1,6-bisphosphate | cytosol | 2.7.1.11 | - | -
rxn01347: UTP:Sedoheptulose 7-phosphate 1-phosphotransferase | UTP + Sedoheptulose7-phosphate → UDP + Sedoheptulose 1,7-bisphosphate | cytosol | 2.7.1.11 | - | -
rxn09486: UDP-N-acetylglucosamine diphosphorylase | UTP + N-Acetyl-D-glucosamine1-phosphate ⇌ PPi + UDP-N-acetyl-D-galactosamine | cytosol | 2.7.7.23 | - | -
rxn09340: UDP-N-acetyl-D-galactosamine pyrophosphohydrolase (periplasm) | H2O + UDP-N-acetyl-D-galactosamine → UMP + N-Acetyl-D-galactosamine 1-phosphate | cytosol | 3.6.1.45 | - | -
rxn03902: UDPMurAc(oyl-L-Ala-D-gamma-Glu-L-Lys-D-Ala-D-Ala):undecaprenyl- | Undecaprenylphosphate + UDP-N-acetylmuramoyl-L-alanyl-D-glutamyl-L-lysyl-D-alanyl-D-alanine ⇌ UMP + N-acetylmuramoyl-L-alanyl-D-glutamyl-L-lysyl-D-alanyl-D-alanine-diphosphoundecaprenol | cytosol | 2.7.8.13 | - | -
rxn03405: UDP-N-acetylglucosamine-N-acetylmuramyl-(pentapeptide)pyrophosphoryl-undecaprenol N-acetylglucosamine transferase | UDP-N-acetylglucosamine + N-acetylmuramoyl-L-alanyl-D-glutamyl-L-lysyl-D-alanyl-D-alanine-diphosphoundecaprenol ⇌ UDP + Undecaprenyl-diphospho-N-acetylmuramoyl-(N-acetylglucosamine)-L-alanyl-D-glutamyl-L-lysyl-D-alanyl-D-alanine | cytosol | 2.4.1.227 | - | -
rxn03406: Undecaprenyl-diphospho-N-acetylmuramoyl-(N-acetylglucosamine)- | ATP + NH3 + Undecaprenyl-diphospho-N-acetylmuramoyl-(N-acetylglucosamine)-L-alanyl-D-glutamyl-L-lysyl-D-alanyl-D-alanine → ADP + Phosphate + H+ + Undecaprenyl-diphospho-N-acetylmuramoyl-(N-acetylglucosamine)-L-alanyl-D-glutaminyl-L-lysyl-D-alanyl-D-alanine | cytosol | 6.3.1.2 | - | -
rxn00554: CTP:D-fructose-6-phosphate 1-phosphotransferase | CTP + D-fructose-6-phosphate → CDP + D-fructose-1,6-bisphosphate | cytosol | 2.7.1.11 | - | -
rxn01346: CTP:Sedoheptulose 7-phosphate 1-phosphotransferase | CTP + Sedoheptulose7-phosphate → CDP + Sedoheptulose 1,7-bisphosphate | cytosol | 2.7.1.11 | - | -
rxn01892: CTP:N-acylneuraminate cytidylyltransferase | CTP + N-Acylneuraminate → PPi + CMP-N-acylneuraminate | cytosol | 2.7.7.43 | - | -
rxn08306: CDP-diacylglycerol synthetase (n-C12:0) | CTP + 1,2-didodecanoyl-sn-glycerol 3-phosphate ⇌ PPi + CDP-1,2-didodecanoylglycerol | cytosol | 2.7.7.41 | - | -
rxn09108: Phosphatidylglycerol synthase (n-C12:0) | Glycerol-3-phosphate + CDP-1,2-didodecanoylglycerol ⇌ CMP + Phosphatidylglycerophosphate didodecanoyl | cytosol | 2.7.8.5 | - | -
rxn08307: CDP-diacylglycerol synthetase (n-C14:0) | CTP + 1,2-ditetradecanoyl-sn-glycerol 3-phosphate ⇌ PPi + CDP-1,2-ditetradecanoylglycerol | cytosol | 2.7.7.41 | - | -
rxn09109: Phosphatidylglycerol synthase (n-C14:0) | Glycerol-3-phosphate + CDP-1,2-ditetradecanoylglycerol ⇌ CMP + Phosphatidylglycerophosphate ditetradecanoyl | cytosol | 2.7.8.5 | - | -
rxn08308: CDP-diacylglycerol synthetase (n-C14:1) | CTP + 1,2-ditetradec-7-enoyl-sn-glycerol 3-phosphate ⇌ PPi + CDP-1,2-ditetradec-7-enoylglycerol | cytosol | 2.7.7.41 | - | -
rxn09110: Phosphatidylglycerol synthase (n-C14:1) | Glycerol-3-phosphate + CDP-1,2-ditetradec-7-enoylglycerol ⇌ CMP + Phosphatidylglycerophosphate ditetradec-7-enoyl | cytosol | 2.7.8.5 | - | -
rxn08309: CDP-diacylglycerol synthetase (n-C16:0) | CTP + 1,2-dihexadecanoyl-sn-glycerol 3-phosphate ⇌ PPi + CDP-1,2-dihexadecanoylglycerol | cytosol | 2.7.7.41 | - | -
rxn09111: Phosphatidylglycerol synthase (n-C16:0) | Glycerol-3-phosphate + CDP-1,2-dihexadecanoylglycerol → CMP + Phosphatidylglycerophosphate dihexadecanoyl | cytosol | 2.7.8.5 | - | -
rxn08310: CDP-diacylglycerol synthetase (n-C16:1) | CTP + 1,2-dihexadec-9-enoyl-sn-glycerol 3-phosphate ⇌ PPi + CDP-1,2-dihexadec-9-enoylglycerol | cytosol | 2.7.7.41 | - | -
rxn09112: Phosphatidylglycerol synthase (n-C16:1) | Glycerol-3-phosphate + CDP-1,2-dihexadec-9-enoylglycerol ⇌ CMP + Phosphatidylglycerophosphate dihexadec-9-enoyl | cytosol | 2.7.8.5 | - | -
rxn08311: CDP-diacylglycerol synthetase (n-C18:0) | CTP + 1,2-dioctadecanoyl-sn-glycerol 3-phosphate ⇌ PPi + CDP-1,2-dioctadecanoylglycerol | cytosol | 2.7.7.41 | - | -
rxn09113: Phosphatidylglycerol synthase (n-C18:0) | Glycerol-3-phosphate + CDP-1,2-dioctadecanoylglycerol ⇌ CMP + Phosphatidylglycerophosphate dioctadecanoyl | cytosol | 2.7.8.5 | - | -
rxn08312: CDP-diacylglycerol synthetase (n-C18:1) | CTP + 1,2-dioctadec-11-enoyl-sn-glycerol 3-phosphate ⇌ PPi + CDP-1,2-dioctadec-11-enoylglycerol | cytosol | 2.7.7.41 | - | -
rxn09114: Phosphatidylglycerol synthase (n-C18:1) | Glycerol-3-phosphate + CDP-1,2-dioctadec-11-enoylglycerol ⇌ CMP + Phosphatidylglycerophosphate dioctadec-11-enoyl | cytosol | 2.7.8.5 | - | -
rxn09237: ribonucleoside-triphosphate reductase (CTP) (flavodoxin) | CTP + flavodoxin (reduced) ⇌ H2O + dCTP + flavodoxin (oxidized) | cytosol | - | - | -
rxn08519: flavodoxin reductase (NADPH) | NADPH + H+ + flavodoxin (oxidized) ⇌ NADP + flavodoxin (reduced) | cytosol | 1.18.1.2 | - | -
rxn09235: ribonucleoside-triphosphate reductase (ATP) (flavodoxin) | ATP + flavodoxin (reduced) ⇌ H2O + dATP + flavodoxin (oxidized) | cytosol | - | - | -
rxn90003 | H+ + dATP + 3-Phosphoglycerate ⇌ dADP + 1,3-Bisphospho-D-glycerate | cytosol | 2.7.2.3 | - | -
rxn90002 | H+ + 3-Phosphoglycerate + dGTP ⇌ 1,3-Bisphospho-D-glycerate + dGDP | cytosol | 2.7.2.3 | - | -
rxn10003: phosphopantothenate-cysteine ligase | CTP + L-Cysteine + 4-phosphopantothenate → Phosphate + H+ + CDP + (R)-4'-Phosphopantothenoyl-L-cysteine | cytosol | 6.3.2.5 | - | -
rxn10220: isoheptadecanoyl-phosphatidate cytidylyltransferase | CTP + 1,2-diisoheptadecanoyl-sn-glycerol 3-phosphate ⇌ PPi + CDP-1,2-diisoheptadecanoylglycerol | cytosol | 2.7.7.41 | - | -
rxn10259: isoheptadecanoyl-CDPdiacylglycerol:sn-glycerol-3-phosphate 3-phosphatidyltransferase | Glycerol-3-phosphate + CDP-1,2-diisoheptadecanoylglycerol → CMP + Diisoheptadecanoylphosphatidylglycerophosphate | cytosol | 2.7.8.5 | - | -
rxn10221: anteisoheptadecanoyl-phosphatidate cytidylyltransferase | CTP + 1,2-dianteisoheptadecanoyl-sn-glycerol 3-phosphate ⇌ PPi + CDP-1,2-dianteisoheptadecanoylglycerol | cytosol | 2.7.7.41 | - | -
rxn10260: anteisoheptadecanoyl-CDPdiacylglycerol:sn-glycerol-3-phosphate 3-phosphatidyltransferase | Glycerol-3-phosphate + CDP-1,2-dianteisoheptadecanoylglycerol → CMP + Dianteisoheptadecanoylphosphatidylglycerophosphate | cytosol | 2.7.8.5 | - | -
rxn10222: isotetradecanoyl-phosphatidate cytidylyltransferase | CTP + 1,2-diisotetradecanoyl-sn-glycerol 3-phosphate ⇌ PPi + CDP-1,2-diisotetradecanoylglycerol | cytosol | 2.7.7.41 | - | -
rxn10261: isotetradecanoyl-CDPdiacylglycerol:sn-glycerol-3-phosphate 3-phosphatidyltransferase | Glycerol-3-phosphate + CDP-1,2-diisotetradecanoylglycerol → CMP + Diisotetradecanoylphosphatidylglycerophosphate | cytosol | 2.7.8.5 | - | -
rxn10223: isopentadecanoyl-phosphatidate cytidylyltransferase | CTP + 1,2-diisopentadecanoyl-sn-glycerol 3-phosphate ⇌ PPi + CDP-1,2-diisopentadecanoylglycerol | cytosol | 2.7.7.41 | - | -
rxn10262: isopentadecanoyl-CDPdiacylglycerol:sn-glycerol-3-phosphate 3-phosphatidyltransferase | Glycerol-3-phosphate + CDP-1,2-diisopentadecanoylglycerol → CMP + Diisopentadecanoylphosphatidylglycerophosphate | cytosol | 2.7.8.5 | - | -
rxn10224: anteisopentadecanoyl-phosphatidate cytidylyltransferase | CTP + 1,2-dianteisopentadecanoyl-sn-glycerol 3-phosphate ⇌ PPi + CDP-1,2-dianteisopentadecanoylglycerol | cytosol | 2.7.7.41 | - | -
rxn10263: anteisopentadecanoyl-CDPdiacylglycerol:sn-glycerol-3-phosphate 3-phosphatidyltransferase | Glycerol-3-phosphate + CDP-1,2-dianteisopentadecanoylglycerol → CMP + Dianteisopentadecanoylphosphatidylglycerophosphate | cytosol | 2.7.8.5 | - | -
rxn10225: isohexadecanoyl-phosphatidate cytidylyltransferase | CTP + 1,2-diisohexadecanoyl-sn-glycerol 3-phosphate ⇌ PPi + CDP-1,2-diisohexadecanoylglycerol | cytosol | 2.7.7.41 | - | -
rxn10264: isohexadecanoyl-CDPdiacylglycerol:sn-glycerol-3-phosphate 3-phosphatidyltransferase | Glycerol-3-phosphate + CDP-1,2-diisohexadecanoylglycerol → CMP + Diisohexadecanoylphosphatidylglycerophosphate | cytosol | 2.7.8.5 | - | -
rxn04676: D-xylulose-5-phosphate:thiamin diphosphate | TPP + D-Xylulose5-phosphate ⇌ Glyceraldehyde3-phosphate + 2-(1,2-Dihydroxyethyl)-TPP | cytosol | 2.2.1.1, 2.2.1.3 | - | -
rxn04678: D-Sedoheptulose-7-phosphate:thiamin diphosphate | TPP + Sedoheptulose7-phosphate ⇌ ribose-5-phosphate + 2-(1,2-Dihydroxyethyl)-TPP | cytosol | 2.2.1.1 | - | -
rxn00547: ATP:D-fructose 6-phosphotransferase | ATP + D-Fructose → ADP + D-fructose-6-phosphate | cytosol | 2.7.1.1, 2.7.1.4 | - | -
rxn00558: D-Glucose-6-phosphate ketol-isomerase | D-glucose-6-phosphate ⇌ D-fructose-6-phosphate | cytosol | 5.3.1.9 | - | -
rxn00559: D-Mannose-6-phosphate ketol-isomerase | D-mannose-6-phosphate ⇌ D-fructose-6-phosphate | cytosol | 5.3.1.8 | - | -
rxn00622: Glycerophosphodiester glycerophosphohydrolase | H2O + Glycerophosphodiester → Alcohol + Glycerol-3-phosphate | cytosol | 3.1.4.46 | - | -
rxn05269: G3POA_BS | Glycerol-3-phosphate + 0.1 Palmitoyl-CoA + 0.03 strcoa + 0.03 Myristoyl-CoA + 0.07 fa11coa + 0.17 fa12coa + 0.01 fa1coa + 0.2 fa3coa + 0.34 fa4coa + 0.05 fa6coa ⇌ CoA + 0.01 1ag3p_BS | cytosol | 2.3.1.15 | - | -
rxn10410: glycerol-3-phosphate O-acyltransferase | Glycerol-3-phosphate + 0.1 Palmitoyl-CoA + 0.03 strcoa + 0.03 Myristoyl-CoA + 0.07 Iso-C17:0 CoA + 0.17 Anteiso-C17:0 CoA + 0.01 Iso-C14:0 CoA + 0.2 Iso-C15:0 CoA + 0.34 Anteiso-C15:0 CoA + 0.05 Iso-C16:0 CoA ⇌ CoA + 0.01 1ag3p_BS | cytosol | 2.3.1.15 | - | -
rxn08546: glycerol-3-phosphate acyltransferase (C12:0) | Glycerol-3-phosphate + Dodecanoyl-ACP → ACP + 1-dodecanoyl-sn-glycerol 3-phosphate | cytosol | 2.3.1.15 | - | -
rxn05457: tetradecanoyl-ACP:[acyl-carrier-protein] transferase | CoA + Myristoyl-ACP ⇌ Myristoyl-CoA + ACP | cytosol | 2.3.1.1 | - | -
rxn10203: myristoyl-glycerol-3-phosphate O-acyltransferase | Glycerol-3-phosphate + Myristoyl-CoA → CoA + 1-tetradecanoyl-sn-glycerol 3-phosphate | cytosol | 2.3.1.15 | - | -
rxn08084: 1-tetradecanoyl-sn-glycerol 3-phosphate O-acyltransferase (n-C14:0) | Myristoyl-ACP + 1-tetradecanoyl-sn-glycerol 3-phosphate → ACP + 1,2-ditetradecanoyl-sn-glycerol 3-phosphate | cytosol | 2.3.1.51 | - | -
rxn08085: 1-tetradec-7-enoyl-sn-glycerol 3-phosphate O-acyltransferase (n-C14:1) | Tetradecenoyl-ACP + 1-tetradec-7-enoyl-sn-glycerol 3-phosphate ⇌ ACP + 1,2-ditetradec-7-enoyl-sn-glycerol 3-phosphate | cytosol | 2.3.1.51 | - | -
rxn08089: 1-octadec-7-enoyl-sn-glycerol 3-phosphate O-acyltransferase (n-C18:1) | Octadecenoyl-ACP + 1-octadec-11-enoyl-sn-glycerol 3-phosphate ⇌ ACP + 1,2-dioctadec-11-enoyl-sn-glycerol 3-phosphate | cytosol | 2.3.1.51 | - | -
rxn08548: glycerol-3-phosphate acyltransferase (C14:1) | Glycerol-3-phosphate + Tetradecenoyl-ACP ⇌ ACP + 1-tetradec-7-enoyl-sn-glycerol 3-phosphate | cytosol | 2.3.1.15 | - | -
rxn08552: glycerol-3-phosphate acyltransferase (C18:1) | Glycerol-3-phosphate + Octadecenoyl-ACP ⇌ ACP + 1-octadec-11-enoyl-sn-glycerol 3-phosphate | cytosol | 2.3.1.15 | - | -
rxn08802: Lysophospholipase L1 (2-acylglycerophosphotidate, n-C18:1) (periplasm) | H2O + 1-octadec-11-enoyl-sn-glycerol 3-phosphate → H+ + Glycerol-3-phosphate + octadecenoate | cytosol | 3.1.1.5 | - | -
rxn08547: glycerol-3-phosphate acyltransferase (C14:0) | Glycerol-3-phosphate + Myristoyl-ACP → ACP + 1-tetradecanoyl-sn-glycerol 3-phosphate | cytosol | 2.3.1.15 | - | -
rxn08797: Lysophospholipase L1 (2-acylglycerophosphotidate, n-C14:0) (periplasm) | H2O + 1-tetradecanoyl-sn-glycerol 3-phosphate → H+ + Glycerol-3-phosphate + Myristic acid | cytosol | 3.1.1.5 | - | -
rxn08549: glycerol-3-phosphate acyltransferase (C16:0) | Glycerol-3-phosphate + Palmitoyl-ACP → ACP + 1-hexadecanoyl-sn-glycerol 3-phosphate | cytosol | 2.3.1.15 | - | -
rxn08086: 1-hexadecanoyl-sn-glycerol 3-phosphate O-acyltransferase (n-C16:0) | Palmitoyl-ACP + 1-hexadecanoyl-sn-glycerol 3-phosphate → ACP + 1,2-dihexadecanoyl-sn-glycerol 3-phosphate | cytosol | 2.3.1.51 | - | -
rxn08799: Lysophospholipase L1 (2-acylglycerophosphotidate, n-C16:0) (periplasm) | H2O + 1-hexadecanoyl-sn-glycerol 3-phosphate → H+ + Glycerol-3-phosphate + Palmitate | cytosol | 3.1.1.5 | - | -
rxn08550: glycerol-3-phosphate acyltransferase (C16:1) | Glycerol-3-phosphate + Hexadecenoyl-ACP → ACP + 1-hexadec-9-enoyl-sn-glycerol 3-phosphate | cytosol | 2.3.1.15 | - | -
rxn08087: 1-hexadec-7-enoyl-sn-glycerol 3-phosphate O-acyltransferase (n-C16:1) | Hexadecenoyl-ACP + 1-hexadec-9-enoyl-sn-glycerol 3-phosphate → ACP + 1,2-dihexadec-9-enoyl-sn-glycerol 3-phosphate | cytosol | 2.3.1.51 | - | -
rxn08800: Lysophospholipase L1 (2-acylglycerophosphotidate, n-C16:1) (periplasm) | H2O + 1-hexadec-9-enoyl-sn-glycerol 3-phosphate → H+ + Glycerol-3-phosphate + hexadecenoate | cytosol | 3.1.1.5 | - | -
rxn08551: glycerol-3-phosphate acyltransferase (C18:0) | Glycerol-3-phosphate + Octadecanoyl-ACP → ACP + 1-octadecanoyl-sn-glycerol 3-phosphate | cytosol | 2.3.1.15 | - | -
rxn08088: 1-octadecanoyl-sn-glycerol 3-phosphate O-acyltransferase (n-C18:0) | Octadecanoyl-ACP + 1-octadecanoyl-sn-glycerol 3-phosphate → ACP + 1,2-dioctadecanoyl-sn-glycerol 3-phosphate | cytosol | 2.3.1.51 | - | -
rxn08801: Lysophospholipase L1 (2-acylglycerophosphotidate, n-C18:0) (periplasm) | H2O + 1-octadecanoyl-sn-glycerol 3-phosphate → H+ + Glycerol-3-phosphate + ocdca | cytosol | 3.1.1.5 | - | -
rxn10202: palmitoyl-glycerol-3-phosphate O-acyltransferase | Glycerol-3-phosphate + Palmitoyl-CoA → CoA + 1-hexadecanoyl-sn-glycerol 3-phosphate | cytosol | 2.3.1.15 | - | -
rxn10211: palmitoyl-1-acylglycerol-3-phosphate O-acyltransferase | Palmitoyl-CoA + 1-hexadecanoyl-sn-glycerol 3-phosphate → CoA + 1,2-dihexadecanoyl-sn-glycerol 3-phosphate | cytosol | 2.3.1.51 | - | -
rxn10205: isoheptadecanoyl-glycerol-3-phosphate O-acyltransferase | Glycerol-3-phosphate + fa11coa → CoA + 1-isoheptadecanoyl-sn-glycerol 3-phosphate | cytosol | 2.3.1.15 | - | -
rxn10214: isoheptadecanoyl-1-acylglycerol-3-phosphate O-acyltransferase | fa11coa + 1-isoheptadecanoyl-sn-glycerol 3-phosphate → CoA + 1,2-diisoheptadecanoyl-sn-glycerol 3-phosphate | cytosol | 2.3.1.51 | - | -
rxn10206: anteisoheptadecanoyl-glycerol-3-phosphate O-acyltransferase | Glycerol-3-phosphate + fa12coa → CoA + 1-anteisoheptadecanoyl-sn-glycerol 3-phosphate | cytosol | 2.3.1.15 | - | -
rxn10215: anteisoheptadecanoyl-1-acylglycerol-3-phosphate O-acyltransferase | fa12coa + 1-anteisoheptadecanoyl-sn-glycerol 3-phosphate → CoA + 1,2-dianteisoheptadecanoyl-sn-glycerol 3-phosphate | cytosol | 2.3.1.51 | - | -
rxn10207: isotetradecanoyl-glycerol-3-phosphate O-acyltransferase | Glycerol-3-phosphate + fa1coa → CoA + 1-isotetradecanoyl-sn-glycerol 3-phosphate | cytosol | 2.3.1.15 | - | -
rxn10216: isotetradecanoyl-1-acylglycerol-3-phosphate O-acyltransferase | fa1coa + 1-isotetradecanoyl-sn-glycerol 3-phosphate → CoA + 1,2-diisotetradecanoyl-sn-glycerol 3-phosphate | cytosol | 2.3.1.51 | - | -
rxn10208: isopentadecanoyl-glycerol-3-phosphate O-acyltransferase | Glycerol-3-phosphate + fa3coa → CoA + 1-isopentadecanoyl-sn-glycerol 3-phosphate | cytosol | 2.3.1.15 | - | -
rxn10217: isopentadecanoyl-1-acylglycerol-3-phosphate O-acyltransferase | fa3coa + 1-isopentadecanoyl-sn-glycerol 3-phosphate → CoA + 1,2-diisopentadecanoyl-sn-glycerol 3-phosphate | cytosol | 2.3.1.51 | - | -
rxn10209: anteisopentadecanoyl-glycerol-3-phosphate O-acyltransferase | Glycerol-3-phosphate + fa4coa → CoA + 1-anteisopentadecanoyl-sn-glycerol 3-phosphate | cytosol | 2.3.1.15 | - | -
rxn10218: anteisopentadecanoyl-1-acylglycerol-3-phosphate O-acyltransferase | fa4coa + 1-anteisopentadecanoyl-sn-glycerol 3-phosphate → CoA + 1,2-dianteisopentadecanoyl-sn-glycerol 3-phosphate | cytosol | 2.3.1.51 | - | -
rxn10210: isohexadecanoyl-glycerol-3-phosphate O-acyltransferase | Glycerol-3-phosphate + fa6coa → CoA + 1-isohexadecanoyl-sn-glycerol 3-phosphate | cytosol | 2.3.1.15 | - | -
rxn10219: isohexadecanoyl-1-acylglycerol-3-phosphate O-acyltransferase | fa6coa + 1-isohexadecanoyl-sn-glycerol 3-phosphate → CoA + 1,2-diisohexadecanoyl-sn-glycerol 3-phosphate | cytosol | 2.3.1.51 | - | -
rxn08454: fatty-acid-CoA ligase (octadecanoate transport via vectoral Co-A coupling) | ATP + CoA + H+ + ocdca → PPi + AMP + strcoa | cytosol | 6.2.1.3 | - | -
rxn10213: stearoyl-1-acylglycerol-3-phosphate O-acyltransferase | strcoa + 1-octadecanoyl-sn-glycerol 3-phosphate → CoA + 1,2-dioctadecanoyl-sn-glycerol 3-phosphate | cytosol | 2.3.1.51 | - | -
rxn08453: fatty-acid-CoA ligase (hexadecenoate transport via vectoral Co-A coupling) | ATP + CoA + H+ + hexadecenoate → PPi + AMP + Hexadecenoyl-CoA | cytosol | 6.2.1.3 | - | -
rxn10212: myristoyl-1-acylglycerol-3-phosphate O-acyltransferase | Myristoyl-CoA + 1-tetradecanoyl-sn-glycerol 3-phosphate → CoA + 1,2-ditetradecanoyl-sn-glycerol 3-phosphate | cytosol | 2.3.1.51 | - | -
rxn08455: fatty-acid-CoA ligase (octadecenoate transport via vectoral Co-A coupling) | ATP + CoA + H+ + octadecenoate → PPi + AMP + Octadecenoyl-CoA | cytosol | 6.2.1.3 | - | -
rxn08798: Lysophospholipase L1 (2-acylglycerophosphotidate, n-C14:1) (periplasm) | H2O + 1-tetradec-7-enoyl-sn-glycerol 3-phosphate → H+ + Glycerol-3-phosphate + tetradecenoate | cytosol | 3.1.1.5 | - | -
rxn08451: fatty-acid-CoA ligase (tetradecenoate transport via vectoral Co-A coupling) | ATP + CoA + H+ + tetradecenoate → PPi + AMP + Tetradecenoyl-CoA | cytosol | 6.2.1.3 | - | -
rxn08083: 1-tetradecanoyl-sn-glycerol 3-phosphate O-acyltransferase (n-C12:0) | Dodecanoyl-ACP + 1-dodecanoyl-sn-glycerol 3-phosphate → ACP + 1,2-didodecanoyl-sn-glycerol 3-phosphate | cytosol | 2.3.1.51 | - | -
rxn08796: Lysophospholipase L1 (2-acylglycerophosphotidate, n-C12:0) (periplasm) | H2O + 1-dodecanoyl-sn-glycerol 3-phosphate → H+ + Glycerol-3-phosphate + ddca | cytosol | 3.1.1.5 | - | -
rxn08449: fatty-acid-CoA ligase (dodecanoate transport via vectoral Co-A coupling) | ATP + CoA + H+ + ddca → PPi + AMP + Lauroyl-CoA | cytosol | 6.2.1.3 | - | -
rxn00743: Glycerone phosphate phosphohydrolase (alkaline optimum) | H2O + Glycerone-phosphate → Phosphate + H+ + Glycerone | cytosol | 3.1.3.1 | - | -
rxn00796: Dethiobiotin:sulfur sulfurtransferase | 2 S + Dethiobiotin → BIOT + H2S | cytosol | 2.8.1.6 | - | -
rxn06726: Biotin:apo-[acetyl-CoA:carbondioxide ligase (ADP-forming)] ligase | ATP + H+ + BIOT + Apo-[acetyl-CoA carboxylase] → PPi + AMP + Holo-[acetyl-CoA carboxylase] | cytosol | 6.3.4.15 | - | -
rxn00889: sn-Glycero-3-phospho-1-inositol glycerophosphohydrolase | H2O + sn-glycero-3-Phospho-1-inositol → Glycerol-3-phosphate + L-Inositol | cytosol | 3.1.4.44, 3.1.4.46 | - | -
rxn00925: Phenol sulfate sulfohydrolase | H2O + Arylsulfate → Sulfate + H+ + Phenol | cytosol | 3.1.6.1 | - | -
rxn00955: S-(5-deoxy-D-ribos-5-yl)-L-homocysteine homocysteine-lyase | H2O + S-Ribosylhomocysteine → D-Ribose + Homocysteine | cytosol | 4.4.1.21 | - | -
rxn00973: citrate hydro-lyase | Citrate ⇌ Isocitrate | cytosol | 4.2.1.3 | - | -
rxn01228: Lactose 6-phosphate galactohydrolase | H2O + Lactose-6-phosphate → Phosphate + H+ + LACT | cytosol | 3.2.1.23 | - | -
rxn00816: Lactose galactohydrolase | H2O + LACT → D-Glucose + Galactose | cytosol | 3.2.1.108, 3.2.1.23 | - | -
rxn08129: Amylomaltase (maltohexaose) | Maltose + Maltohexaose ⇌ D-Glucose + Maltoheptaose | cytosol | 2.4.1.25 | - | -
rxn09502: Glucokinase | ATP + D-Glucose → ADP + beta-D-Glucose 6-phosphate | cytosol | 2.7.1.2 | - | -
rxn09978: beta-glucosidase (methyl-alpha-D-glucoside) | H2O + alpha-Methyl-D-glucoside ⇌ D-Glucose + Methanol | cytosol | 3.2.1.21 | - | -
rxn09979: beta-glucosidase | H2O + beta-Methylglucoside ⇌ D-Glucose + Methanol | cytosol | 3.2.1.21 | - | -
rxn06196: Protein-L-glutamate-O4-methyl-ester acylhydrolase | H2O + Protein glutamate methyl ester ⇌ H+ + Methanol + Protein glutamate | cytosol | 3.1.1.61 | - | -
rxn06195: S-Adenosyl-L-methionine:protein-L-glutamate O-methyltransferase | S-Adenosyl-L-methionine + Protein glutamate → S-Adenosyl-homocysteine + Protein glutamate methyl ester | cytosol | 2.1.1.80 | - | -
rxn08582: aldose-1-epimerase | beta D-Galactose ⇌ Galactose | cytosol | 5.1.3.3 | - | -
rxn01237: butanoate:NAD+ delta2-oxidoreductase | NADH + H+ + 2-Butenoate → NAD + Butyrate | cytosol | 1.3.1.31 | - | -
rxn01259: Isomaltose 6-alpha-D-glucanohydrolase | H2O + Brachiose → 2 D-Glucose | cytosol | 3.2.1.10 | - | -
rxn01480: 3-Hydroxy-2-methylpropanoate:NAD+ oxidoreductase | NADH + H+ + 3-Oxo-2-methylpropanoate → NAD + 3-Hydroxyisobutyrate | cytosol | 1.1.1.31, 1.1.1.35 | - | -
rxn01562: Pyrimidine-5'-nucleotide phosphoribo(deoxyribo)hydrolase | H2O + Pyrimidine 5'-nucleotide → 3 H+ + ribose-5-phosphate + Pyrimidine | cytosol | 3.2.2.10 | - | -
rxn01684: Purine nucleoside:orthophosphate ribosyltransferase | Phosphate + H+ + Nebularine ⇌ Purine + Ribose 1-phosphate | cytosol | 2.4.2.1 | - | -
rxn01816: O-Succinyl-L-homoserine succinate-lyase (adding cysteine) | Succinate + Cystathionine ⇌ L-Cysteine + O-Succinyl-L-homoserine | cytosol | 2.5.1.48, 4.2.99.9 | - | -
rxn01982: 2-Acyl-sn-glycero-3-phosphocholine acylhydrolase | H2O + 3-Lysolecithin → Carboxylic acid + H+ + Glycerophosphocholine | cytosol | 3.1.1.5 | - | -
rxn02023: (R)-10-Hydroxystearate 10-hydro-lyase | H2O + Oleate → (R)-10-Hydroxystearate | cytosol | 4.2.1.53 | - | -
rxn02138: dTDPglucose 4-epimerase | dTDPglucose ⇌ dTDP-galactose | cytosol | 5.1.3.2 | - | -
rxn02187: 2-Acetolactate methylmutase | 2-Oxo-3-hydroxyisovalerate → ALCTT | cytosol | 5.4.99.3, 1.1.1.86 | - | -
rxn02195: 3'-Ribonucleotide phosphohydrolase | H2O + 3'-Ribonucleotide → Phosphate + H+ + Ribonucleoside | cytosol | 3.1.3.6 | - | -
rxn02203: (2R,3S)-2,3-dimethylmalate hydro-lyase (dimethylmaleate-forming) | (2R,3S)-2,3-Dimethylmalate ⇌ H2O + Dimethylmaleic acid | cytosol | 4.2.1.85 | - | -
rxn02410: 1-Palmitoylglycerol-3-phosphate:NADP+ oxidoreductase | NADPH + H+ + Palmitoylglycerone phosphate → NADP + 1-Palmitoylglycerol 3-phosphate | cytosol | 1.1.1.101 | - | -
rxn02454: Nucleoside-2',3'-cyclic-phosphate 3'-nucleotidohydrolase | H2O + 2',3'-Cyclic nucleotide → Nucleoside 3'-phosphate | cytosol | 3.1.4.16 | - | -
rxn02581: Galactosylglycerol galactohydrolase | H2O + Galactosylglycerol → Glycerol + Galactose | cytosol | 3.2.1.23 | - | -
rxn02822: Digalactosylceramide galactohydrolase | H2O + Digalactosylceramide → Galactose + Cerebroside | cytosol | 3.2.1.22 | - | -
rxn02875: N-Acetylmuramoyl-Ala amidohydrolase | H2O + N-Acetylmuramoyl-Ala ⇌ L-Alanine + N-Acetyl-D-muramoate | cytosol | 3.5.1.28 | - | -
rxn14346: N-Acetylmuramoyl-Ala amidohydrolase | H2O + N-Acetylmuramoyl-Ala ⇌ L-Alanine + N-Acetylmuramate | cytosol | 3.5.1.28 | - | -
rxn02922: Trihexosylceramide N-acetylhexosaminohydrolase | H2O + Globoside → N-Acetyl-D-chondrosamine + Trihexosylceramide | cytosol | 3.2.1.52 | - | -
rxn02936: 3-Phospho-D-erythronate hydro-lyase | 3-Phospho-D-erythronate ⇌ H2O + Phosphoenol-4-deoxy-3-tetrulosonate | cytosol | 4.2.1.11 | - | -
rxn02990: (S)-4-Amino-5-oxopentanoate:NADP+ 5-oxidoreductase | NADP + Phosphate + L-Glutamate1-semialdehyde ⇌ NADPH + L-Glutamyl 1-phosphate | cytosol | 1.2.1.41 | - | -
rxn03094: Glycodeoxycholate amidohydrolase | H2O + Glycodeoxycholate ⇌ Glycine + Deoxycholate | cytosol | 3.5.1.24 | - | -
rxn03095: Taurodeoxycholate amidohydrolase | H2O + Taurodeoxycholate ⇌ Taurine + Deoxycholate | cytosol | 3.5.1.24 | - | -
rxn03102: 1-(1-Alkenyl)-sn-glycero-3-phosphocholine acylhydrolase | H2O + 1-Alkenylglycerophosphocholine → H+ + Glycerophosphocholine + Alkenate | cytosol | 3.1.1.5 | - | -
rxn03123: UDPgalactose:beta-D-galactosyl-1,4-N-acetyl-D-glucosamine | UDP-galactose + N-Acetyllactosamine ⇌ UDP + alpha-D-Galactosyl-1,3-beta-D-galactosyl-1,4-N-acetyl-D-glucosamine | cytosol | 2.4.1.87 | - | -
rxn03158: UDPgalactose:beta-D-galactosyl-beta-1,4-N-acetyl-D-glucosaminyl- | UDP-galactose + beta-D-Galactosyl-beta-1,4-N-acetyl-D-glucosaminylglycopeptide ⇌ UDP + alpha-D-Galactosyl-1,3-D-galactosylbeta-1,4-N-acetyglucosaminyl- glycopeptide | cytosol | 2.4.1.87 | - | -
rxn03264: ATP:L-methione S-adenosyltransferase | H2O + ATP + Selenomethionine ⇌ Phosphate + PPi + Se-Adenosylselenomethionine | cytosol | 2.5.1.6 | - | -
rxn03282 | NAD + 5beta-Cholestane-3alpha,7alpha,26-triol ⇌ NADH + H+ + 3alpha,7alpha-Dihydroxy-5beta-cholestan-26-al | cytosol | 1.1.1.1 | - | -
rxn03387: Bilirubin beta-diglucuronide glucuronosohydrolase | 2 H2O + 4 H+ + Bilirubin-bisglucuronoside → 2 Glucuronate + D-Urobilinogen | cytosol | 3.2.1.31 | - | -
rxn11641: Bilirubin beta-diglucuronide glucuronosohydrolase | 2 H2O + 6 H+ + Bilirubin-bisglucuronoside + Donor ⇌ 2 Glucuronate + D-Urobilinogen + Oxidized donor | cytosol | 1.-.-.-, 3.2.1.31 | - | -
rxn03409: Undecaprenyl-diphospho-N-acetylmuramoyl-(N-acetylglucosamine)- | ATP + NH3 + Undecaprenyl-diphospho-N-acetylmuramoyl--N-acetylglucosamine-L-ala-D-glu-meso-2-6-diaminopimeloyl-D-ala-D-ala → ADP + Phosphate + H+ + Undecaprenyl-diphospho-N-acetylmuramoyl-(N-acetylglucosamine)-L-alanyl-D-glutaminyl-meso-2,6-diaminopimeloyl-D-alanyl-D-alanine | cytosol | 6.3.1.2 | - | -
rxn03462: Gal-beta1->3GalNAc-beta1->4Gal-beta1->4Glc-beta1->1'Cer | H2O + GA1 → Galactose + GA2 | cytosol | 3.2.1.23 | - | -
rxn02495: beta-D-Galactosyl-1,4-beta-D-glucosylceramide | H2O + GA2 → N-Acetyl-D-chondrosamine + LacCer | cytosol | 3.2.1.52 | - | -
rxn03465: Acylneuraminyl hydrolase | H2O + GQ1 → Neu5Ac + GT1b | cytosol | 3.2.1.18 | - | -
rxn03467 | H2O + GT1b → Neu5Ac + GD1b | cytosol | 3.2.1.18 | - | -
rxn03548 | trans-3-Chloro-2-propene-1-ol → 2 H+ + 3-Chloroallyl aldehyde | cytosol | 1.1.1.1 | - | -
rxn03549 | cis-3-Chloro-2-propene-1-ol → 2 H+ + 3-Chloroallyl aldehyde | cytosol | 1.1.1.1 | - | -
rxn03608: 2-Hydroxy-5-methyl-cis,cis-muconic semialdehyde formylhydrolase | H2O + 2-Hydroxy-5-methyl-cis,cis-muconic semialdehyde → Formate + H+ + 2-Oxohex-trans-4-enoate | cytosol | 3.7.1.9 | - | -
rxn06947: Formyl-L-methionyl peptide amidohydrolase | H2O + Formyl-L-methionyl peptide ⇌ Formate + H+ + Methionyl peptide | cytosol | 3.5.1.88 | - | -
rxn03634: beta-D-Galactopyranosyl-(13)-N-acetyl-D-hexosamine:phosphate | Phosphate + H+ + Lacto-N-biose ⇌ N-Acetyl-D-glucosamine + D-Galactose 1-phosphate | cytosol | 2.4.1.211 | - | -
rxn03891: trans-hexaprenyltranstransferase | Isopentenyldiphosphate + all-trans-Hexaprenyl diphosphate → PPi + all-trans-Heptaprenyl diphosphate | cytosol | 2.5.1.30 | - | -